Protein export - Marinomonas rhizomae
KEGG pathway mrhi03060
Organism: Marinomonas rhizomae (Prokaryotes > Bacteria > other Gammaproteobacteria > Marinomonas)
Projected from a reference pathway through KEGG orthologs, so not all of it need apply to this organism.
Only part of this genome's gene assignments is listed here.
Class: Genetic Information Processing > Folding, sorting and degradation

[Genes]
- ffs (KDW99_08655): signal recognition particle 4.5S RNA [K01983]
- secA (KDW99_11895): preprotein translocase subunit SecA [K03070; EC 7.4.2.8]
- secB (KDW99_17605): protein-export chaperone SecB [K03071]
- secD (KDW99_12095): preprotein translocase subunit SecD [K03072]
- secE (KDW99_19455): preprotein translocase subunit SecE [K03073]
- secF (KDW99_12090): preprotein translocase subunit SecF [K03074]
- secG (KDW99_16510): preprotein translocase subunit SecG [K03075]
- secY (KDW99_19290): preprotein translocase subunit SecY [K03076]
- lepB (KDW99_05315): signal peptidase I [K03100; EC 3.4.21.89]
- lepB (KDW99_17110): signal peptidase I [K03100; EC 3.4.21.89]
- ffh (KDW99_03815): signal recognition particle subunit SRP54 [K03106; EC 3.6.5.4]
- ftsY (KDW99_19680): fused signal recognition particle receptor [K03110]
- tatA (KDW99_17470): sec-independent protein translocase protein TatA [K03116]
- tatC (KDW99_17480): sec-independent protein translocase protein TatC [K03118]
- yajC (KDW99_12100): preprotein translocase subunit YajC [K03210]
- yidC (KDW99_20390): YidC/Oxa1 family membrane protein insertase [K03217]
